Target: Tom1l2
Organism: Mus musculus (translated from human by orthology)
Identifier: Q5SRX1
Protein name: TOM1-like protein 2

Regulation collected from pathway and interaction resources:
Ar (Androgen receptor) regulates transcription of Tom1l2 [HTRIdb; PMID 20610535]
Binding partners, no direction known: Laptm5 [HPRD, SPIKE; PMID 15231748]; Myo6 [HINT, IntAct, Lit-BM-17; PMID 23023224, 35271311, 37019113]; Tollip [HINT, HuRI, IntAct, Lit-BM-17, SPIKE; PMID 33961781, 35271311, 20936779, 16412388]